EMBL GEMs Legionella steelei IMVS3376: Reactions with no subsystem
Organism: Legionella steelei IMVS3376
17 reactions and 11 genes.

1. Arsenate reductase (thioredoxin), EC 1.20.4.4
   Arsenate + Reduced thioredoxin → Arsenite + H2O + Oxidized thioredoxin  (cytosol)
   Genes: WP_083503883.1

2. 3 hydroxyacyl CoA dehydratase  3 hydroxydodecanoyl CoA
   (S)-3-Hydroxydodecanoyl-CoA ⇌ H2O + Trans Dodec 2 enoyl CoA  (cytosol)

3. Glutaredoxin reductase, EC 1.8.4.2
   Glutaredoxin (oxidized) + 2 Reduced glutathione → Glutaredoxin (reduced) + Oxidized glutathione  (cytosol)
   Genes: WP_058511445.1 or WP_058511867.1

4. SCYSSL
   2 Reduced glutathione + S-Sulfo-L-cysteine ⇌ L-Cysteine + Oxidized glutathione + H+ + Sulfite  (cytosol)

5. Biomass reaction
   0.000215957 10-Formyltetrahydrofolate + 0.497466 L-Alanine + 0.000215957 S-Adenosyl-L-methionine + 0.286451 L-Arginine + 0.233442 L-Asparagine + 0.233442 L-Aspartate + 52.4155 ATP + 0.00504062 Calcium + 0.00504062 Chloride + 0.000557809 CoA + 9.68419e-05 Co2+ + 0.129292 CTP + 0.000686609 Cu2+ + 0.0886878 L-Cysteine + 0.0253397 DATP + 0.0261638 DCTP + 0.0261638 DGTP + 0.0253397 DTTP + 0.000215957 FAD + 0.00650293 Fe2+ + 0.00756142 Fe3+ + 0.254849 L-Glutamine + 0.254849 L-Glutamate + 0.59329 Glycine + 0.208303 GTP + 47.0666 H2O + 0.0917461 L-Histidine + 0.281354 L-Isoleucine + 0.189029 Potassium + 0.436303 L-Leucine + 0.332324 L-Lysine + 0.148832 L-Methionine + 0.00840103 Magnesium + 0.000215957 5,10-Methylenetetrahydrofolate + 0.000669178 Mn2+ + 9.68419e-05 Menaquinol 8 + 0.00177318 NAD+ + 0.000432883 NADP+ + 0.179414 L-Phenylalanine + 0.214074 L-Proline + 0.000215957 Pyridoxal 5'-phosphate + 0.000215957 Riboflavin + 0.208977 L-Serine + 0.004201 Sulfate + 0.000215957 5,6,7,8-Tetrahydrofolate + 0.000215957 Thiamine diphosphate + 0.245675 L-Threonine + 0.0550478 L-Tryptophan + 0.133541 L-Tyrosine + 0.0968419 Undecaprenyl-diphospho-N-acetylmuramoyl-(N-acetylglucosamine)-L-ala-D-glu-meso-2,6-diaminopimeloyl-D-ala-D-ala + 0.139553 UTP + 0.409798 L-Valine + 0.000330231 Zinc → 52.2462 ADP + 52.2462 H+ + 52.242 Phosphate + 0.749462 Diphosphate  (cytosol)

6. Glutathione peroxidase
   Oxidized glutathione + 2 H2O ⇌ 2 Reduced glutathione + Hydrogen peroxide  (extracellular space)
   Genes: WP_058509261.1

7. 3 hydroxyacyl CoA dehydrogenase  acetoacetyl CoA
   Acetoacetyl-CoA + H+ + NADH ⇌ NAD+ + S 3 Hydroxybutyryl CoA  (cytosol)
   Genes: WP_058509689.1 or WP_058512414.1

8. 3 hydroxyacyl CoA dehydratase  3 hydroxybutanoyl CoA
   S 3 Hydroxybutyryl CoA ⇌ Crotonoyl-CoA + H2O  (cytosol)

9. 3-ketoacyl-CoA thiolase, EC 2.3.1.9
   3-Oxohexanoyl-CoA + CoA → Acetyl-CoA + Butanoyl-CoA  (cytosol)
   Genes: WP_058511368.1 or WP_058512296.1 or WP_058512415.1

10. Hydroxymethylglutaryl CoA synthase (ir), EC 2.3.3.10
   Acetoacetyl-CoA + Acetyl-CoA + H2O → CoA + H+ + Hydroxymethylglutaryl CoA  (cytosol)

11. Hydroxymethylglutaryl CoA reductase (ir), EC 1.1.1.34
   2 H+ + 2 NADPH + Hydroxymethylglutaryl CoA → CoA + 2 NADP+ + R Mevalonate  (cytosol)
   Genes: WP_058510970.1

12. 3-ketoacyl-CoA thiolase, EC 2.3.1.9
   3-Oxooctanoyl-CoA + CoA → Acetyl-CoA + Hexanoyl-CoA (n-C6:0CoA)  (cytosol)
   Genes: WP_058511368.1 or WP_058512415.1

13. 3-ketoacyl-CoA thiolase, EC 2.3.1.9
   3-Oxodecanoyl-CoA + CoA → Acetyl-CoA + Octanoyl-CoA (n-C8:0CoA)  (cytosol)
   Genes: WP_058511368.1 or WP_058512415.1

14. 3-ketoacyl-CoA thiolase, EC 2.3.1.9
   3-Oxododecanoyl-CoA + CoA → Acetyl-CoA + Decanoyl-CoA (n-C10:0CoA)  (cytosol)
   Genes: WP_058511368.1 or WP_058512415.1

15. 3-ketoacyl-CoA thiolase, EC 2.3.1.9
   3-Oxotetradecanoyl-CoA + CoA → Acetyl-CoA + Dodecanoyl-CoA (n-C12:0CoA)  (cytosol)
   Genes: WP_058511368.1 or WP_058512415.1

16. 3-ketoacyl-CoA thiolase, EC 2.3.1.9
   3-Oxohexadecanoyl-CoA + CoA → Acetyl-CoA + Tetradecanoyl-CoA (n-C14:0CoA)  (cytosol)
   Genes: WP_058511368.1 or WP_058512415.1

17. Nicotinate phosphoribosyltransferase
   Nicotinate D-ribonucleotide + Diphosphate ⇌ H+ + Nicotinate + 5-Phospho-alpha-D-ribose 1-diphosphate  (cytosol)
   Genes: WP_058512095.1